Organism: Candidatus Ruthia endofausta. Proteins placed by automatic annotation (unreviewed entries).

Sub-pathway: 1-deoxy-D-xylulose 5-phosphate from D-glyceraldehyde 3-phosphate and pyruvate
Step 1 of 1: 1-deoxy-D-xylulose-5-phosphate synthase (EC 2.2.1.7). Genes: dxs (HUE58_01405, A0A6N0HNK1)
  D-glyceraldehyde 3-phosphate + pyruvate + H(+) = 1-deoxy-D-xylulose 5-phosphate + CO2 [RHEA:12605]

Pathway: 1-deoxy-D-xylulose 5-phosphate biosynthesis (metabolic intermediate biosynthesis) in Candidatus Ruthia endofausta.
